Molybdopterin biosynthesis in Mionectes macconnelli

Class: Cofactor biosynthesis. Proteins placed by automatic annotation (unreviewed entries).

Member: molybdopterin molybdotransferase (EC 2.10.1.1); molybdopterin adenylyltransferase (EC 2.7.7.75). Genes: Gphn (MIOMAC_R13799, A0A7K5JKZ7)
  adenylyl-molybdopterin + molybdate = Mo-molybdopterin + AMP + H(+) [RHEA:35047]
  molybdopterin + ATP + H(+) = adenylyl-molybdopterin + diphosphate [RHEA:31331]
Member: cyclic pyranopterin monophosphate synthase (EC 4.6.1.17); GTP 3',8-cyclase (EC 4.1.99.22). Genes: Mocs1 (MIOMAC_R05348, A0A7K5JVZ9)
  (8S)-3',8-cyclo-7,8-dihydroguanosine 5'-triphosphate = cyclic pyranopterin phosphate + diphosphate [RHEA:49580]
  GTP + AH2 + S-adenosyl-L-methionine = (8S)-3',8-cyclo-7,8-dihydroguanosine 5'-triphosphate + 5'-deoxyadenosine + L-methionine + A + H(+) [RHEA:49576]
Other members. Genes: Mocs2_1 (MIOMAC_R15570, A0A7K5K269)
